Ribosome 30S subunit in Petrotoga mobilis SJ95

Genome GCF_000018605.1 (Thermotogota); 20 of 21 orthologous groups present.

- RpsA, Ribosomal protein S1 (COG0539): PMOB_RS08310 (WP_012209409.1, 532 aa)
- RpsB, Ribosomal protein S2 (COG0052): PMOB_RS09500 (WP_012209634.1, 288 aa)
- RpsC, Ribosomal protein S3 (COG0092): PMOB_RS04045 (WP_012208611.1, 210 aa)
- RpsD, Ribosomal protein S4 or related protein (COG0522): PMOB_RS03940 (WP_012208590.1, 211 aa)
- RpsE, Ribosomal protein S5 (COG0098): PMOB_RS03990 (WP_012208600.1, 177 aa)
- RpsF, Ribosomal protein S6 (COG0360): PMOB_RS02880 (WP_012208396.1, 125 aa)
- RpsG, Ribosomal protein S7 (COG0049): PMOB_RS04095 (WP_012208621.1, 155 aa)
- RpsH, Ribosomal protein S8 (COG0096): PMOB_RS04005 (WP_012208603.1, 134 aa)
- RpsI, Ribosomal protein S9 (COG0103): PMOB_RS04125 (WP_012208627.1, 135 aa)
- RpsJ, Ribosomal protein S10 (COG0051): PMOB_RS04080 (WP_012208618.1, 103 aa)
- RpsK, Ribosomal protein S11 (COG0100): PMOB_RS03945 (WP_012208591.1, 129 aa)
- RpsL, Ribosomal protein S12 (COG0048): PMOB_RS04100 (WP_012208622.1, 124 aa)
- RpsM, Ribosomal protein S13 (COG0099): PMOB_RS03950 (WP_012208592.1, 121 aa)
- RpsN, Ribosomal protein S14 (COG0199): PMOB_RS04010 (WP_012208604.1, 61 aa)
- RpsO, Ribosomal protein S15P/S13E (COG0184): PMOB_RS02930 (WP_012208406.1, 91 aa)
- RpsP, Ribosomal protein S16 (COG0228): PMOB_RS01650 (WP_012208169.1, 111 aa)
- RpsQ, Ribosomal protein S17 (COG0186): PMOB_RS04030 (WP_012208608.1, 110 aa)
- RpsR, Ribosomal protein S18 (COG0238): PMOB_RS02890 (WP_012208398.1, 76 aa)
- RpsS, Ribosomal protein S19 (COG0185): PMOB_RS04055 (WP_012208613.1, 97 aa)
- RpsT, Ribosomal protein S20 (COG0268): PMOB_RS07095 (WP_012209187.1, 100 aa)
Not found in this genome: RpsU (COG0828)
